DTTP biosynthesis in Dielma fastidiosa

Class: Pyrimidine metabolism. Proteins placed by automatic annotation (unreviewed entries).

Member: thymidylate synthase (EC 2.1.1.45). Genes: thyA (DES51_113116, A0A2V2FHN1)
  dUMP + (6R)-5,10-methylene-5,6,7,8-tetrahydrofolate = 7,8-dihydrofolate + dTMP [RHEA:12104]
